L-threonine biosynthesis in Alteromonas confluentis

Class: Amino-acid biosynthesis. Proteins placed by automatic annotation (unreviewed entries).

Sub-pathway: L-threonine from L-aspartate
Step 1 of 5: aspartate kinase (EC 2.7.2.4). Genes: BFC18_05135 (A0A1E7ZF11)
  L-aspartate + ATP = 4-phospho-L-aspartate + ADP [RHEA:23776]
Step 1 of 5: aspartate kinase (EC 2.7.2.4); homoserine dehydrogenase (EC 1.1.1.3). Genes: BFC18_08930 (A0A1E7ZCT7)
  L-aspartate + ATP = 4-phospho-L-aspartate + ADP [RHEA:23776]
  L-homoserine + NAD(+) = L-aspartate 4-semialdehyde + NADH + H(+) [RHEA:15757]
  L-homoserine + NADP(+) = L-aspartate 4-semialdehyde + NADPH + H(+) [RHEA:15761]
Step 2 of 5: aspartate-semialdehyde dehydrogenase (EC 1.2.1.11). Genes: asd (BFC18_00325, A0A1E7Z8T0), asd (BFC18_11125, A0A1E7ZBV7)
  L-aspartate 4-semialdehyde + phosphate + NADP(+) = 4-phospho-L-aspartate + NADPH + H(+) [RHEA:24284]
Step 4 of 5: homoserine kinase (EC 2.7.1.39). Genes: thrB (BFC18_08935, A0A1E7ZCL9)
  L-homoserine + ATP = O-phospho-L-homoserine + ADP + H(+) [RHEA:13985]
Step 5 of 5: threonine synthase (EC 4.2.3.1). Genes: BFC18_08940 (A0A1E7ZCU6)
  O-phospho-L-homoserine + H2O = L-threonine + phosphate [RHEA:10840]
